Organism: Allobranchiibius GilTou73, genome GCF_021391335.1 (Actinomycetota); 3 of 3 orthologous groups of one pathway present.

- ThrB, Homoserine kinase (COG0083; EC 2.7.1.39): LVQ62_RS08510 (WP_233767456.1, 302 aa)
- SrkA, Homoserine kinase (COG2334; EC 2.7.1.39): LVQ62_RS12505 (WP_233762016.1, 319 aa)
- ThrC, Threonine synthase (COG0498; EC 4.2.3.1): LVQ62_RS08505 (WP_233767454.1, 361 aa)

Pathway or system: Threonine biosynthesis.
